Organism: Hordeum vulgare
Source: MapMan bin assignment (PLAZA 5.0)

Genes assigned to this bin (1):
- Horvu_MOREX_1H01G564600

MapMan bin: Protein homeostasis > ubiquitin-proteasome system > ubiquitin-fold protein conjugation > SUMO conjugation (sumoylation) > SUMO E3 ligase activities > E3 ligase (HPY2/NSE2)
Identifier: 19.2.2.2.4.2
Parent bin: Protein homeostasis > ubiquitin-proteasome system > ubiquitin-fold protein conjugation > SUMO conjugation (sumoylation) > SUMO E3 ligase activities
